GDP-L-fucose biosynthesis via de novo pathway in Stakelama sediminis

Class: Nucleotide-sugar biosynthesis. Proteins placed by automatic annotation (unreviewed entries).

Sub-pathway: GDP-L-fucose from GDP-alpha-D-mannose
Step 2 of 2: GDP-L-fucose synthase (EC 1.1.1.271). Genes: fcl (FHR23_003351, A0A840Z3P7)
  GDP-beta-L-fucose + NADP(+) = GDP-4-dehydro-alpha-D-rhamnose + NADPH + H(+) [RHEA:18885]
